L-histidine biosynthesis in Paraburkholderia dinghuensis

Class: Amino-acid biosynthesis. Proteins placed by automatic annotation (unreviewed entries).

Sub-pathway: L-histidine from 5-phospho-alpha-D-ribose 1-diphosphate
Step 1 of 9: ATP phosphoribosyltransferase (EC 2.4.2.17). Genes: hisG (D1Y85_21215, A0A3N6MI89)
  1-(5-phospho-beta-D-ribosyl)-ATP + diphosphate = 5-phospho-alpha-D-ribose 1-diphosphate + ATP [RHEA:18473]
Step 2 of 9: phosphoribosyl-ATP diphosphatase (EC 3.6.1.31). Genes: hisE (D1Y85_21255, A0A3N6PTG6)
  1-(5-phospho-beta-D-ribosyl)-ATP + H2O = 1-(5-phospho-beta-D-ribosyl)-5'-AMP + diphosphate + H(+) [RHEA:22828]
Step 3 of 9: phosphoribosyl-AMP cyclohydrolase (EC 3.5.4.19); phosphoribosyl-ATP diphosphatase (EC 3.6.1.31). Genes: hisI (D1Y85_21250, A0A3N6MMW3)
  1-(5-phospho-beta-D-ribosyl)-5'-AMP + H2O = 1-(5-phospho-beta-D-ribosyl)-5-[(5-phospho-beta-D-ribosylamino)methylideneamino]imidazole-4-carboxamide [RHEA:20049]
  1-(5-phospho-beta-D-ribosyl)-ATP + H2O = 1-(5-phospho-beta-D-ribosyl)-5'-AMP + diphosphate + H(+) [RHEA:22828]
Step 4 of 9: 1-(5-phosphoribosyl)-5-[(5-phosphoribosylamino)methylideneamino]imidazole-4-carboxamide isomerase (EC 5.3.1.16). Genes: hisA (D1Y85_21240, A0A3N6NS11)
  1-(5-phospho-beta-D-ribosyl)-5-[(5-phospho-beta-D-ribosylamino)methylideneamino]imidazole-4-carboxamide = 5-[(5-phospho-1-deoxy-D-ribulos-1-ylimino)methylamino]-1-(5-phospho-beta-D-ribosyl)imidazole-4-carboxamide [RHEA:15469]
Step 5 of 9: imidazole glycerol-phosphate synthase (EC 4.3.2.10). Genes: hisF (D1Y85_21245, A0A3N6MFX4)
  5-[(5-phospho-1-deoxy-D-ribulos-1-ylimino)methylamino]-1-(5-phospho-beta-D-ribosyl)imidazole-4-carboxamide + L-glutamine = D-erythro-1-(imidazol-4-yl)glycerol 3-phosphate + 5-amino-1-(5-phospho-beta-D-ribosyl)imidazole-4-carboxamide + L-glutamate + H(+) [RHEA:24793]
Step 5 of 9: imidazole glycerol-phosphate synthase (EC 4.3.2.10); glutaminase (EC 3.5.1.2). Genes: hisH (D1Y85_21235, A0A3N6N269)
  5-[(5-phospho-1-deoxy-D-ribulos-1-ylimino)methylamino]-1-(5-phospho-beta-D-ribosyl)imidazole-4-carboxamide + L-glutamine = D-erythro-1-(imidazol-4-yl)glycerol 3-phosphate + 5-amino-1-(5-phospho-beta-D-ribosyl)imidazole-4-carboxamide + L-glutamate + H(+) [RHEA:24793]
  L-glutamine + H2O = L-glutamate + NH4(+) [RHEA:15889]
Step 6 of 9: imidazoleglycerol-phosphate dehydratase (EC 4.2.1.19). Genes: hisB (D1Y85_21230, A0A3N6MXZ9)
  D-erythro-1-(imidazol-4-yl)glycerol 3-phosphate = 3-(imidazol-4-yl)-2-oxopropyl phosphate + H2O [RHEA:11040]
Step 7 of 9: histidinol-phosphate transaminase (EC 2.6.1.9). Genes: hisC (D1Y85_17080, A0A3N6MLG9), hisC (D1Y85_00810, A0A3N6N0B1), hisC (D1Y85_21225, A0A3N6PMS4)
  L-histidinol phosphate + 2-oxoglutarate = 3-(imidazol-4-yl)-2-oxopropyl phosphate + L-glutamate [RHEA:23744]
Step 9 of 9: histidinol dehydrogenase (EC 1.1.1.23). Genes: hisD (D1Y85_21220, A0A3N6MG37)
  L-histidinol + 2 NAD(+) + H2O = L-histidine + 2 NADH + 3 H(+) [RHEA:20641]

Not placed at a step:
Other members. Genes: hisZ (D1Y85_06990, A0A3N6PZB7)
